Nucleotide excision repair - Agelaius tricolor (tricolored blackbird)
KEGG pathway atrc03420
Organism: Agelaius tricolor (tricolored blackbird) (Eukaryotes > Animals > Birds > Passeriformes)
Genes are placed on KEGG's reference pathway by orthology. The organism may not use every step.
Only part of this genome's gene assignments is listed here.
Class: Genetic Information Processing > Replication and repair

[Genes]
- CDK7 (139589146): cyclin-dependent kinase 7 [K02202; EC 2.7.11.22, 2.7.11.23]
- POLE (139598896): DNA polymerase epsilon subunit 1 [K02324; EC 2.7.7.7]
- POLE2 (139589592): DNA polymerase epsilon subunit 2 [K02325; EC 2.7.7.7]
- POLE3 (139603164): DNA polymerase epsilon subunit 3 [K02326; EC 2.7.7.7]
- 139586766: DNA polymerase delta subunit 1 [K02327; EC 2.7.7.7]
- POLD2 (139585217): DNA polymerase delta subunit 2 [K02328]
- POLR2A (139586574): DNA-directed RNA polymerase II subunit RPB1 [K03006; EC 2.7.7.6]
- POLR2L (139590278): DNA-directed RNA polymerases I, II, and III subunit RPABC5 [K03007]
- POLR2J (139600045): DNA-directed RNA polymerase II subunit RPB11 [K03008]
- POLR2K (139587313): DNA-directed RNA polymerases I, II, and III subunit RPABC4 [K03009]
- POLR2B (139592126): DNA-directed RNA polymerase II subunit RPB2 [K03010; EC 2.7.7.6]
- POLR2C (139596405): DNA-directed RNA polymerase II subunit RPB3 [K03011]
- POLR2D (139594769): DNA-directed RNA polymerase II subunit RPB4 [K03012]
- POLR2E (139602156): DNA-directed RNA polymerases I, II, and III subunit RPABC1 [K03013]
- POLR2F (139588013): DNA-directed RNA polymerases I, II, and III subunit RPABC2 [K03014]
- POLR2G (139587104): DNA-directed RNA polymerase II subunit RPB7 [K03015]
- POLR2H (139595058): DNA-directed RNA polymerases I, II, and III subunit RPABC3 [K03016]
- GTF2H1 (139590325): transcription initiation factor TFIIH subunit 1 [K03141]
- 139588860: transcription initiation factor TFIIH subunit 2 [K03142]
- GTF2H3 (139598513): transcription initiation factor TFIIH subunit 3 [K03143]
- GTF2H4 (139586805): transcription initiation factor TFIIH subunit 4 [K03144]
- POLD3 (139585255): DNA polymerase delta subunit 3 isoform X1 [K03504]
- POLD4 (139590546): DNA polymerase delta subunit 4 [K03505]
- POLE4 (139602372): DNA polymerase epsilon subunit 4 [K03506; EC 2.7.7.7]
- RBX1 (139588058): E3 ubiquitin-protein ligase RBX1 [K03868; EC 2.3.2.32]
- PCNA (139585131): proliferating cell nuclear antigen isoform X1 [K04802]
- CCNH (139600466): cyclin H [K06634]
- RPA1 (139599975): replication protein A 70 kDa DNA-binding subunit [K07466]
- DDB2 (139590193): DNA damage-binding protein 2 [K10140]
- ERCC8 (139589188): DNA excision repair protein ERCC-8 [K10570]
- CUL4A (139591713): cullin 4 [K10609]
- CUL4B (139597276): cullin 4 [K10609]
- DDB1 (139590516): DNA damage-binding protein 1 [K10610]
- RPA2 (139602910): replication protein A 32 kDa subunit [K10739]
- RPA3 (139591006): replication protein A 14 kDa subunit [K10740]
- RFC1 (139592517): replication factor C subunit 1 isoform X1 [K10754]
- RFC4 (139595065): replication factor C subunit 4 [K10755]
- RFC2 (139600166): replication factor C subunit 2 isoform X1 [K10755]
- RFC3 (139593243): replication factor C subunit 3 [K10756]
- RFC5 (139598844): replication factor C subunit 5 isoform X1 [K10756]
- XPC (139595862): xeroderma pigmentosum group C-complementing protein [K10838]
- RAD23A (139585910): UV excision repair protein RAD23 [K10839]
- RAD23B (139604607): UV excision repair protein RAD23 [K10839]
- 139597441: centrin-2 [K10840]
- ERCC6 (139595598): DNA excision repair protein ERCC-6 [K10841]
- MNAT1 (139589680): CDK-activating kinase assembly factor MAT1 [K10842]
- ERCC3 (139593818): DNA excision repair protein ERCC-3 [K10843; EC 5.6.2.4]
- ERCC2 (139585794): DNA excision repair protein ERCC-2 [K10844; EC 5.6.2.3]
- GTF2H5 (139593621): TFIIH basal transcription factor complex TTD-A subunit [K10845]
- ERCC5 (139604171): DNA excision repair protein ERCC-5 [K10846]
- XPA (139588839): DNA-repair protein complementing XP-A cells [K10847]
- ERCC4 (139598183): DNA excision repair protein ERCC-4 [K10848; EC 3.1.-.-]
- UVSSA (139599675): UV-stimulated scaffold protein A [K23720]
